KBase model GCF_000025685.1: Peptidoglycan biosynthesis
Organism: Haloferax volcanii DS2
5 reactions and 1 gene.
The model file names no subsystems; reactions are grouped by the subsystem or pathway that their identifiers have in BiGG, VMH, KEGG or MetaCyc, so a group may be only a fragment of its pathway.

1. Undecaprenyl-diphospho-N-acetylmuramoyl-(N-acetylglucosamine)-L-alanyl-gamma-D-glutamyl-L-lysyl-D-alanyl-D-alanine:ammonia ligase (ADP-forming), EC 6.3.5.-
   ATP + NH3 + Undecaprenyl-diphospho-N-acetylmuramoyl-(N-acetylglucosamine)-L-alanyl-gamma-D-glutamyl-L-lysyl-D-alanyl-D-alanine → ADP + Phosphate + H+ + Undecaprenyl-diphospho-N-acetylmuramoyl-(N-acetylglucosamine)-L-alanyl-D-isoglutaminyl-L-lysyl-D-alanyl-D-alanine  (cytosol)
   Genes: glnA

2. Undecaprenyl-diphosphate phosphohydrolase, EC 3.6.1.27
   H2O + Bactoprenyl diphosphate → Phosphate + 2 H+ + Undecaprenylphosphate  (cytosol)

3. UDP-N-acetylmuramoyl-L-alanyl-gamma-D-glutamyl-meso-2,6-diaminopimeloyl-D-alanyl-D-alanine:undecaprenyl-phosphate phospho-N-acetylmuramoyl-pentapeptide-transferase, EC 2.7.8.13
   Undecaprenylphosphate + UDP-N-acetylmuramoyl-L-alanyl-D-glutamyl-6-carboxy-L-lysyl-D-alanyl- D-alanine → UMP + Undecaprenyl-diphospho-N-acetylmuramoyl-L-alanyl-D-glutamyl-meso-2-6-diaminopimeloyl-D-alanyl-D-alanine  (cytosol)

4. UDP-N-acetyl-D-glucosamine:undecaprenyl-diphospho-N-acetylmuramoyl-L-alanyl-gamma-D-glutamyl-meso-2,6-diaminopimeloyl-D-alanyl-D-alanine 4-beta-N-acetylglucosaminlytransferase, EC 2.4.1.227
   UDP-N-acetylglucosamine + Undecaprenyl-diphospho-N-acetylmuramoyl-L-alanyl-D-glutamyl-meso-2-6-diaminopimeloyl-D-alanyl-D-alanine → UDP + Undecaprenyl-diphospho-N-acetylmuramoyl--N-acetylglucosamine-L-ala-D-glu-meso-2-6-diaminopimeloyl-D-ala-D-ala  (cytosol)

5. Undecaprenyl-diphospho-N-acetylmuramoyl-(N-acetylglucosamine)-, EC 6.3.1.2
   ATP + NH3 + Undecaprenyl-diphospho-N-acetylmuramoyl--N-acetylglucosamine-L-ala-D-glu-meso-2-6-diaminopimeloyl-D-ala-D-ala → ADP + Phosphate + H+ + Undecaprenyl-diphospho-N-acetylmuramoyl-(N-acetylglucosamine)-L-alanyl-D-glutaminyl-meso-2,6-diaminopimeloyl-D-alanyl-D-alanine  (cytosol)
   Genes: glnA